# Protein homeostasis > ubiquitin-proteasome system > ubiquitin-fold protein conjugation > Cullin-based ubiquitylation complexes > SKP1-CUL1-FBX (SCF) E3 ubiquitin ligase complexes > target protein binding component SKP1/ASK1

Organism: Schrenkiella parvula
Source: MapMan bin assignment (PLAZA 5.0)

Genes assigned to this bin (12):
Sp1g35760, Sp5g01980, Sp1g33740, Sp1g35770, Sp3g25200, Sp1g36050, Sp5g31070, Sp5g03170, Sp2g14120, Sp4g28020, Sp4g08260, Sp2g14110

Identifier: 19.2.2.8.1.2
Parent bin: Protein homeostasis > ubiquitin-proteasome system > ubiquitin-fold protein conjugation > Cullin-based ubiquitylation complexes > SKP1-CUL1-FBX (SCF) E3 ubiquitin ligase complexes
